5-methoxycarbonylmethyl-2-thiouridine-tRNA biosynthesis in Nestor notabilis

Class: tRNA modification. Proteins placed by automatic annotation (unreviewed entries).

Member: tRNA carboxymethyluridine synthase (EC 2.3.1.311). Genes: N333_03875 (A0A091S6A7)
  uridine(34) in tRNA + acetyl-CoA + S-adenosyl-L-methionine + H2O = 5-(carboxymethyl)uridine(34) in tRNA + 5'-deoxyadenosine + L-methionine + CoA + 2 H(+) [RHEA:61020]
Other members. Genes: N333_02853 (A0A091S008), N333_07726 (A0A091S1I7), N333_07989 (A0A091SBJ7), N333_13624 (A0A091SY69)
